Gut microbiome atlas model msp_0851: Reactions with no subsystem (part 2 of 3)
Organism: unclassified Clostridiales Family XIII. Incertae Sedis (metagenomic species pangenome msp_0851)
430 reactions.

- CTP + D-fructose-6-phosphate -> CDP + D-fructose-1,6-bisphosphate in the cytosol. CTP:D-fructose-6-phosphate 1-phosphotransferase (EC 2.7.1.11), no gene assigned.
- CTP + Sedoheptulose7-phosphate -> CDP + Sedoheptulose 1,7-bisphosphate in the cytosol. CTP:Sedoheptulose 7-phosphate 1-phosphotransferase (EC 2.7.1.11), no gene assigned.
- CTP + flavodoxin (reduced) <-> H2O + dCTP + flavodoxin (oxidized) in the cytosol. ribonucleoside-triphosphate reductase (CTP) (flavodoxin), no gene assigned.
- NADPH + H+ + flavodoxin (oxidized) <-> NADP + flavodoxin (reduced) in the cytosol. flavodoxin reductase (NADPH) (EC 1.18.1.2), no gene assigned.
- ATP + flavodoxin (reduced) <-> H2O + dATP + flavodoxin (oxidized) in the cytosol. ribonucleoside-triphosphate reductase (ATP) (flavodoxin), no gene assigned.
- H+ + dATP + 3-Phosphoglycerate <-> dADP + 1,3-Bisphospho-D-glycerate in the cytosol. rxn90003 (EC 2.7.2.3), no gene assigned.
- H+ + 3-Phosphoglycerate + dGTP <-> 1,3-Bisphospho-D-glycerate + dGDP in the cytosol. rxn90002 (EC 2.7.2.3), no gene assigned.
- CTP + L-Cysteine + 4-phosphopantothenate -> Phosphate + H+ + CDP + (R)-4'-Phosphopantothenoyl-L-cysteine in the cytosol. phosphopantothenate-cysteine ligase (EC 6.3.2.5), no gene assigned.
- 2-Oxobutyrate + 2-Hydroxyethyl-ThPP -> TPP + 2-Aceto-2-hydroxybutanoate in the cytosol. (S)-2-Aceto-2-hydroxybutanoate pyruvate-lyase (carboxylating) (EC 2.2.1.6), no gene assigned.
- TPP + D-Xylulose5-phosphate <-> Glyceraldehyde3-phosphate + 2-(1,2-Dihydroxyethyl)-TPP in the cytosol. D-xylulose-5-phosphate:thiamin diphosphate (EC 2.2.1.1, 2.2.1.3), no gene assigned.
- TPP + Sedoheptulose7-phosphate <-> ribose-5-phosphate + 2-(1,2-Dihydroxyethyl)-TPP in the cytosol. D-Sedoheptulose-7-phosphate:thiamin diphosphate (EC 2.2.1.1), no gene assigned.
- 2 H2O + TPP -> 2 Phosphate + 2 H+ + Thiamin in the cytosol. thiamin diphosphatase, extracellular (EC 3.1.3.2), no gene assigned.
- H2O + S-Ribosylhomocysteine -> D-Ribose + Homocysteine in the cytosol. S-(5-deoxy-D-ribos-5-yl)-L-homocysteine homocysteine-lyase (EC 4.4.1.21), no gene assigned.
- Citrate <-> Isocitrate in the cytosol. citrate hydro-lyase (EC 4.2.1.3), no gene assigned.
- ATP + CELB -> ADP + cellobiose 6-phoshate in the cytosol. ATP:cellobiose 6-phosphotransferase (EC 2.7.1.85), no gene assigned.
- H2O + Lactose-6-phosphate -> Phosphate + H+ + LACT in the cytosol. Lactose 6-phosphate galactohydrolase (EC 3.2.1.23), no gene assigned.
- H2O + LACT -> D-Glucose + Galactose in the cytosol. Lactose galactohydrolase (EC 3.2.1.108, 3.2.1.23), no gene assigned.
- ATP + D-Glucose -> ADP + beta-D-Glucose 6-phosphate in the cytosol. Glucokinase (EC 2.7.1.2), no gene assigned.
- H2O + alpha-Methyl-D-glucoside <-> D-Glucose + Methanol in the cytosol. beta-glucosidase (methyl-alpha-D-glucoside) (EC 3.2.1.21), no gene assigned.
- H2O + beta-Methylglucoside <-> D-Glucose + Methanol in the cytosol. beta-glucosidase (EC 3.2.1.21), no gene assigned.
- H2O2 + Methanol -> 2 H2O + Formaldehyde in the cytosol. Hydorogen-peroxide:hydrogen-peroxide oxidoreductase (EC 1.11.1.6, 1.11.1.7), no gene assigned.
- H2O + Protein glutamate methyl ester <-> H+ + Methanol + Protein glutamate in the cytosol. Protein-L-glutamate-O4-methyl-ester acylhydrolase (EC 3.1.1.61), no gene assigned.
- S-Adenosyl-L-methionine + Protein glutamate -> S-Adenosyl-homocysteine + Protein glutamate methyl ester in the cytosol. S-Adenosyl-L-methionine:protein-L-glutamate O-methyltransferase (EC 2.1.1.80), no gene assigned.
- NADH + H+ + 2-Butenoate -> NAD + Butyrate in the cytosol. butanoate:NAD+ delta2-oxidoreductase (EC 1.3.1.31), no gene assigned.
- Succinyl-CoA + Meglutol <-> Succinate + HMG-CoA in the cytosol. succinyl-CoA:3-hydroxy-3-methylglutarate CoA-transferase (EC 2.8.3.13), no gene assigned.
- H2O + Pyrimidine 5'-nucleotide -> 3 H+ + ribose-5-phosphate + Pyrimidine in the cytosol. Pyrimidine-5'-nucleotide phosphoribo(deoxyribo)hydrolase (EC 3.2.2.10), no gene assigned.
- Phosphate + N-D-Ribosylpyrimidine <-> Pyrimidine + Ribose 1-phosphate in the cytosol. Pyrimidine-nucleoside:orthophosphate alpha-D-ribosyltransferase (EC 2.4.2.2), no gene assigned.
- Phosphate + H+ + Nebularine <-> Purine + Ribose 1-phosphate in the cytosol. Purine nucleoside:orthophosphate ribosyltransferase (EC 2.4.2.1), no gene assigned.
- H2O + Allantoin -> H+ + Allantoate in the cytosol. Allantoin amidohydrolase (EC 3.5.2.5), no gene assigned.
- 3 O2 + 2 3-Hydroxyanthranilate -> 3 H2O2 + Cinnavalininate in the cytosol. Hydorogen-peroxide:hydrogen-peroxide oxidoreductase (EC 1.11.1.6), no gene assigned.
- H2O + 3-Lysolecithin -> Carboxylic acid + H+ + Glycerophosphocholine in the cytosol. 2-Acyl-sn-glycero-3-phosphocholine acylhydrolase (EC 3.1.1.5), no gene assigned.
- H2O + NAD + 2-Propyn-1-al -> NADH + 2 H+ + Propynoate in the cytosol. 2-Propyn-1-al:NAD+ oxidoreductase (EC 1.2.1.3), no gene assigned.
- dTDPglucose <-> dTDP-galactose in the cytosol. dTDPglucose 4-epimerase (EC 5.1.3.2), no gene assigned.
- 2-Oxo-3-hydroxyisovalerate -> ALCTT in the cytosol. 2-Acetolactate methylmutase (EC 5.4.99.3, 1.1.1.86), no gene assigned.
- H2O + 3'-Ribonucleotide -> Phosphate + H+ + Ribonucleoside in the cytosol. 3'-Ribonucleotide phosphohydrolase (EC 3.1.3.6), no gene assigned.
- H2O + 2',3'-Cyclic nucleotide -> Nucleoside 3'-phosphate in the cytosol. Nucleoside-2',3'-cyclic-phosphate 3'-nucleotidohydrolase (EC 3.1.4.16), no gene assigned.
- H2O + Galactosylglycerol -> Glycerol + Galactose in the cytosol. Galactosylglycerol galactohydrolase (EC 3.2.1.23), no gene assigned.
- NAD + (S,S)-2,3-Butanediol <-> NADH + H+ + (S)-Acetoin in the cytosol. (S,S)-Butane-2,3-diol:NAD+ oxidoreductase (EC 1.1.1.76), no gene assigned.
- H2O + Digalactosylceramide -> Galactose + Cerebroside in the cytosol. Digalactosylceramide galactohydrolase (EC 3.2.1.22), no gene assigned.
- H2O + N-Acetylmuramoyl-Ala <-> L-Alanine + N-Acetyl-D-muramoate in the cytosol. N-Acetylmuramoyl-Ala amidohydrolase (EC 3.5.1.28), no gene assigned.
- H2O + N-Acetylmuramoyl-Ala <-> L-Alanine + N-Acetylmuramate in the cytosol. N-Acetylmuramoyl-Ala amidohydrolase (EC 3.5.1.28), no gene assigned.
- H2O + Globoside -> N-Acetyl-D-chondrosamine + Trihexosylceramide in the cytosol. Trihexosylceramide N-acetylhexosaminohydrolase (EC 3.2.1.52), no gene assigned.
- 3-Phospho-D-erythronate <-> H2O + Phosphoenol-4-deoxy-3-tetrulosonate in the cytosol. 3-Phospho-D-erythronate hydro-lyase (EC 4.2.1.11), no gene assigned.
- NADP + Phosphate + L-Glutamate1-semialdehyde <-> NADPH + L-Glutamyl 1-phosphate in the cytosol. (S)-4-Amino-5-oxopentanoate:NADP+ 5-oxidoreductase (EC 1.2.1.41), no gene assigned.
- H2O + 1-Alkenylglycerophosphocholine -> H+ + Glycerophosphocholine + Alkenate in the cytosol. 1-(1-Alkenyl)-sn-glycero-3-phosphocholine acylhydrolase (EC 3.1.1.5), no gene assigned.
- UDP-galactose + N-Acetyllactosamine <-> UDP + alpha-D-Galactosyl-1,3-beta-D-galactosyl-1,4-N-acetyl-D-glucosamine in the cytosol. UDPgalactose:beta-D-galactosyl-1,4-N-acetyl-D-glucosamine (EC 2.4.1.87), no gene assigned.
- UDP-galactose + beta-D-Galactosyl-beta-1,4-N-acetyl-D-glucosaminylglycopeptide <-> UDP + alpha-D-Galactosyl-1,3-D-galactosylbeta-1,4-N-acetyglucosaminyl- glycopeptide in the cytosol. UDPgalactose:beta-D-galactosyl-beta-1,4-N-acetyl-D-glucosaminyl- (EC 2.4.1.87), no gene assigned.
- H2O + ATP + Selenomethionine <-> Phosphate + PPi + Se-Adenosylselenomethionine in the cytosol. ATP:L-methione S-adenosyltransferase (EC 2.5.1.6), no gene assigned.
- NAD + 5beta-Cholestane-3alpha,7alpha,26-triol <-> NADH + H+ + 3alpha,7alpha-Dihydroxy-5beta-cholestan-26-al in the cytosol. rxn03282 (EC 1.1.1.1), no gene assigned.
- H2O + NAD + 3alpha,7alpha-Dihydroxy-5beta-cholestan-26-al -> NADH + 2 H+ + 3alpha,7alpha-Dihydroxy-5beta-cholestanate in the cytosol. 3alpha,7alpha-Dihydroxy-5beta-cholestan-26-al:NAD+ oxidoreductase (EC 1.2.1.3), no gene assigned.
- H2O + Selenocystathionine <-> NH3 + 2-Oxobutyrate + Selenocysteine in the cytosol. Selenocystathionine Lysteine-lyase (deaminating) (EC 4.4.1.1), no gene assigned.
- H2O + Se-Adenosylselenohomocysteine <-> Adenosine + Selenohomocysteine in the cytosol. Se-Adenosylselenohomocysteine hydrolase (EC 3.3.1.1), no gene assigned.
- 2 H2O + 4 H+ + Bilirubin-bisglucuronoside -> 2 Glucuronate + D-Urobilinogen in the cytosol. Bilirubin beta-diglucuronide glucuronosohydrolase (EC 3.2.1.31), no gene assigned.
- 2 H2O + 6 H+ + Bilirubin-bisglucuronoside + Donor <-> 2 Glucuronate + D-Urobilinogen + Oxidized donor in the cytosol. Bilirubin beta-diglucuronide glucuronosohydrolase (EC 1.-.-.-, 3.2.1.31), no gene assigned.
- ATP + NH3 + Undecaprenyl-diphospho-N-acetylmuramoyl--N-acetylglucosamine-L-ala-D-glu-meso-2-6-diaminopimeloyl-D-ala-D-ala -> ADP + Phosphate + H+ + Undecaprenyl-diphospho-N-acetylmuramoyl-(N-acetylglucosamine)-L-alanyl-D-glutaminyl-meso-2,6-diaminopimeloyl-D-alanyl-D-alanine in the cytosol. Undecaprenyl-diphospho-N-acetylmuramoyl-(N-acetylglucosamine)- (EC 6.3.1.2), no gene assigned.
- H2O + GA1 -> Galactose + GA2 in the cytosol. Gal-beta1->3GalNAc-beta1->4Gal-beta1->4Glc-beta1->1'Cer (EC 3.2.1.23), no gene assigned.
- H2O + GA2 -> N-Acetyl-D-chondrosamine + LacCer in the cytosol. beta-D-Galactosyl-1,4-beta-D-glucosylceramide (EC 3.2.1.52), no gene assigned.
- trans-3-Chloro-2-propene-1-ol -> 2 H+ + 3-Chloroallyl aldehyde in the cytosol. rxn03548 (EC 1.1.1.1), no gene assigned.
- H2O + 3-Chloroallyl aldehyde -> 3 H+ + cis-3-Chloroacrylic acid in the cytosol. ADPglucose:sn-glycerol-3-phosphate 2-beta-D-glucosyltransferase (EC 1.2.1.3), no gene assigned.
- cis-3-Chloro-2-propene-1-ol -> 2 H+ + 3-Chloroallyl aldehyde in the cytosol. rxn03549 (EC 1.1.1.1), no gene assigned.
- Isopentenyldiphosphate + all-trans-Hexaprenyl diphosphate -> PPi + all-trans-Heptaprenyl diphosphate in the cytosol. trans-hexaprenyltranstransferase (EC 2.5.1.30), no gene assigned.
- NADP + (S)-3-Sulfolactate <-> NADPH + H+ + 3-Sulfopyruvate in the cytosol. (R)-2-Hydroxyacid:NADP+ oxidoreductase (EC 1.1.1.272), no gene assigned.
- NADH + 2 O2 + 2 NO -> NAD + H+ + 2 Nitrate in the cytosol. nitric oxide, NAD(P)H2:oxygen oxidoreductase (EC 1.14.12.17), no gene assigned.
- NADPH + 2 O2 + 2 NO -> NADP + H+ + 2 Nitrate in the cytosol. nitric oxide, NADPH2:oxygen oxidoreductase (EC 1.14.12.17), no gene assigned.
- NADH + H+ + L-Sorbose -> NAD + L-Iditol in the cytosol. L-iditol:NAD+ 2-oxidoreductase (EC 1.1.1.14), no gene assigned.
- NADPH + H+ + CoA-disulfide -> NADP + 2 CoA in the cytosol. CoA:NADP+ oxidoreductase (EC 1.8.1.14), no gene assigned.
- Isopentenyldiphosphate + all trans Decaprenyl diphosphate -> PPi + Bactoprenyl diphosphate in the cytosol. di-trans,poly-cis-decaprenyl-diphosphate:isopentenyl-diphosphate (EC 2.5.1.31), no gene assigned.
- Undecaprenyl-diphospho-N-acetylmuramoyl--N-acetylglucosamine-L-ala-D-glu-meso-2-6-diaminopimeloyl-D-ala-D-ala + two linked disacharide pentapeptide murein units (uncrosslinked, middle of chain) <-> Bactoprenyl diphosphate + three linked disacharide pentapeptide murein units (uncrosslinked, middle of chain) in the cytosol. murein polymerizing transglycosylase 2 (three linked units), no gene assigned.
- three linked disacharide pentapeptide murein units (uncrosslinked, middle of chain) <-> 2 D-Alanine + three disacharide linked murein units (pentapeptide crosslinked tetrapeptide (A2pm->D-ala) tetrapeptide corsslinked tetrapeptide (A2pm->D-ala)) (middle of chain) in the cytosol. murein crosslinking transpeptidase 1A:(A2pm->D-ala) (periplasm), no gene assigned.
- H2O + two disacharide linked murein units, pentapeptide crosslinked tetrapeptide (A2pm->D-ala) (middle of chain) <-> D-Alanine + two disacharide linked murein units, tetrapeptide corsslinked tetrapeptide (A2pm->D-ala) (middle of chain) in the cytosol. murein D,D-carboxypeptidase (murein5px4p) (periplasm) (EC 3.4.16.4), no gene assigned.
- H2O + three disacharide linked murein units (pentapeptide crosslinked tetrapeptide (A2pm->D-ala) tetrapeptide corsslinked tetrapeptide (A2pm->D-ala)) (middle of chain) <-> D-Alanine + three disacharide linked murein units (tetrapeptide crosslinked tetrapeptide (A2pm->D-ala) & tetrapeptide corsslinked tetrapeptide (A2pm->D-ala)) (middle of chain) in the cytosol. murein D,D-carboxypeptidase (murein5px4px4p) (periplasm) (EC 3.4.16.4), no gene assigned.
- H2O + two linked disacharide pentapeptide murein units (uncrosslinked, middle of chain) <-> D-Alanine + two linked disacharide pentapeptide and tetrapeptide murein units (uncrosslinked, middle of chain) in the cytosol. murein D,D-carboxypeptidase (murein5p5p) (periplasm) (EC 3.4.16.4), no gene assigned.
- H2O + two linked disacharide pentapeptide and tetrapeptide murein units (uncrosslinked, middle of chain) <-> D-Alanine + two linked disacharide tetrapeptide murein units (uncrosslinked, middle of chain) in the cytosol. murein D,D-carboxypeptidase (murein5p4p) (periplasm) (EC 3.4.16.4), no gene assigned.
- H2O + two linked disacharide pentapeptide and tripeptide murein units (uncrosslinked, middle of chain) <-> D-Alanine + two linked disacharide tetrapeptide and tripeptide murein units (uncrosslinked, middle of chain) in the cytosol. murein D,D-carboxypeptidase (murein5p3p) (periplasm) (EC 3.4.16.4), no gene assigned.
- H2O + two linked disacharide tetrapeptide murein units (uncrosslinked, middle of chain) <-> D-Alanine + two linked disacharide tetrapeptide and tripeptide murein units (uncrosslinked, middle of chain) in the cytosol. murein L,D-carboxypeptidase (murein4p4p) (periplasm) (EC 3.4.17.13), no gene assigned.
- H2O + two linked disacharide tetrapeptide and tripeptide murein units (uncrosslinked, middle of chain) <-> D-Alanine + two linked disacharide tripeptide murein units (uncrosslinked, middle of chain) in the cytosol. murein L,D-carboxypeptidase (murein4p3p) (periplasm) (EC 3.4.17.13), no gene assigned.
- 45 ATP + 45 D-Alanine + Prenol-45n teichoic acid -> 45 PPi + 45 AMP + Prenol-45n teichoic acid-alanine substituted in the cytosol. D-alanine-poly(phosphoribitol) ligase (EC 6.1.1.13), no gene assigned.
- Prenol-45n teichoic acid-alanine substituted + Peptidoglycan polymer (n-1 subunits) -> Undecaprenylphosphate + glycerol teichoic acid (n=45), linked, D-ala substituted in the cytosol. Teichoic acid (D-alanine substituted) export (EC 3.6.3.40), no gene assigned.
- H2O + two disacharide linked murein units, pentapeptide crosslinked tetrapeptide (A2pm->D-ala) (middle of chain) <-> two linked disacharide pentapeptide and tetrapeptide murein units (uncrosslinked, middle of chain) in the cytosol. murein D,D-endopeptidase (murein5px4p) (periplasm), no gene assigned.
- H2O + 5'-Ribonucleotide -> Phosphate + H+ + Ribonucleoside in the cytosol. 5'-ribonucleotide phosphohydrolase (EC 3.1.3.5), no gene assigned.
- ATP + CoA + H+ + fa1 -> PPi + AMP + fa1coa in the cytosol. FACOAL140(ISO) (EC 6.2.1.3), no gene assigned.
- ATP + CoA + H+ + fa4 -> PPi + AMP + fa4coa in the cytosol. FACOAL150(anteiso) (EC 6.2.1.3), no gene assigned.
- ATP + CoA + H+ + fa3 -> PPi + AMP + fa3coa in the cytosol. FACOAL150(ISO) (EC 6.2.1.3), no gene assigned.
- ATP + CoA + H+ + fa6 -> PPi + AMP + fa6coa in the cytosol. FACOAL160(ISO) (EC 6.2.1.3), no gene assigned.
- ATP + CoA + H+ + fa12 -> PPi + AMP + fa12coa in the cytosol. FACOAL170(anteiso) (EC 6.2.1.3), no gene assigned.
- ATP + CoA + H+ + fa11 -> PPi + AMP + fa11coa in the cytosol. FACOAL170(ISO) (EC 6.2.1.3), no gene assigned.
- H2O2 + 2 Cl- + 2 RH <-> 2 H2O + 2 RCl in the cytosol. Chloride:hydrogen-peroxide oxidoreductase (EC 1.11.1.10), no gene assigned.
- H2O2 + Cl- + RH <-> 2 H2O + RCl in the cytosol. chloride:hydrogen-peroxide oxidoreductase (EC 1.11.1.10), no gene assigned.
- NADH + NH3 + 2-Oxo acid -> H2O + NAD + alpha-Amino acid in the cytosol. rxn05778 (EC 1.4.1.1, 1.4.1.2, 1.4.1.3, 1.4.1.4, 1.4.1.5, 1.4.1.7, 1.4.1.8, 1.4.1.9, 1.4.1.10, 1.4.1.12, 1.4.1.15, 1.4.1.19, 1.4.1.20), no gene assigned.
- NADPH + NH3 + 2-Oxo acid -> H2O + NADP + alpha-Amino acid in the cytosol. rxn05779 (EC 1.4.1.1, 1.4.1.2, 1.4.1.3, 1.4.1.4, 1.4.1.5, 1.4.1.7, 1.4.1.8, 1.4.1.9, 1.4.1.10, 1.4.1.12, 1.4.1.15, 1.4.1.19, 1.4.1.20), no gene assigned.
- H2O + NAD + RCHO -> NADH + Carboxylic acid + 2 H+ in the cytosol. Aldehyde:NAD+ oxidoreductase (EC 1.2.1.3), no gene assigned.
- NADH + H+ + Ketone -> NAD + Secondary alcohol in the cytosol. Secondary_alcohol:NAD+ oxidoreductase (EC 1.1.1.1), no gene assigned.
- H2O + Phosphate monoester -> Phosphate + Alcohol + H+ in the cytosol. Orthophosphoric-monoester phosphohydrolase (alkaline optimum) (EC 3.1.3.1, 3.1.3.2), no gene assigned.
- 2 S-Adenosyl-L-methionine + S + Dethiobiotin -> 2 L-Methionine + BIOT + 2 5'-Deoxyadenosine in the cytosol. Dethiobiotin:sulfur sulfurtransferase (EC 2.8.1.6), no gene assigned.
- S-Adenosyl-L-methionine + Dihydroflavodoxin + [Formate C-acetyltransferase]-glycine <-> L-Methionine + 5'-Deoxyadenosine + Flavodoxin semiquinone + [Formate C-acetyltransferase]-glycin-2-yl radical in the cytosol. Formate acetyltransferase-glycine (EC 1.97.1.4), no gene assigned.
- 2 NADH + H+ + L-Histidine -> H2O + 2 NAD + L-Histidinal in the cytosol. L-Histidinal:NAD+ oxidoreductase (EC 1.1.1.23), no gene assigned.
- 2 H2O + Lecithin -> 2 Carboxylic acid + 2 H+ + Glycerophosphocholine in the cytosol. 2-Lysophosphatidylcholine acylhydrolase (EC 3.1.1.5), no gene assigned.
- NADH + H+ + trans-2,3-Dehydroacyl-[acyl-carrier protein] -> NAD + Acyl-[acyl-carrier protein] in the cytosol. acyl-[acyl-carrier-protein]:NAD+ oxidoreductase (EC 1.3.1.9), no gene assigned.
- NADPH + H+ + trans-2,3-Dehydroacyl-[acyl-carrier protein] -> NADP + Acyl-[acyl-carrier protein] in the cytosol. Acyl-[acyl-carrier protein]:NADP+ oxidoreductase (A-specific) (EC 1.3.1.10, 1.3.1.39), no gene assigned.
- NADH + H+ + Q -> NAD + QH2 in the cytosol. NADH:ubiquinone oxidoreductase (EC 1.6.5.3), no gene assigned.
- UDP-N-acetylglucosamine + 1-Phosphatidyl-myo-inositol <-> UDP + N-Acetyl-D-glucosaminylphosphatidylinositol in the cytosol. UDP-N-acetyl-D-glucosamine:phosphatidylinositol (EC 2.4.1.198), no gene assigned.
- 2 O2 + 2 3-Hydroxyanthranilate -> 2 H2O2 + 2 H+ + Cinnavalininate in the cytosol. Hydorogen-peroxide:hydrogen-peroxide oxidoreductase (EC 1.11.1.6), no gene assigned.
- UDP-galactose + beta-D-Galactosyl-1,4-N-acetyl-D-glucosaminyl-R <-> UDP + alpha-D-Galactosyl-1,3-beta-D-galactosyl-1,4-N-acetyl-D- glucosaminyl-R in the cytosol. UDPgalactose:beta-D-galactosyl-1,4-N-acetyl-D-glucosaminide (EC 2.4.1.87), no gene assigned.
- S-Adenosyl-L-methionine + DNA adenine -> S-Adenosyl-homocysteine + H+ + DNA 6-methylaminopurine in the cytosol. rxn06285 (EC 2.1.1.72), no gene assigned.
- tRNA uridine -> tRNA pseudouridine in the cytosol. tRNA-uridine uracilmutase (EC 5.4.99.12), no gene assigned.
- H2O + alpha-L-Fucoside -> Alcohol + L-Fucose in the cytosol. alpha-L-fucoside fucohydrolase (EC 3.2.1.51), no gene assigned.
- (R)-3-Hydroxyacyl-CoA <-> H2O + cis-2,3-Dehydroacyl-CoA in the cytosol. (3R)-3-Hydroxyacyl-CoA hydro-lyase (EC 4.2.1.17), no gene assigned.
- S-Adenosyl-L-methionine + Phospholipid olefinic fatty acid -> S-Adenosyl-homocysteine + H+ + Phospholipid cyclopropane fatty acid in the cytosol. S-Adenosyl-L-methionine:unsaturated-phospholipid methyltransferase (EC 2.1.1.79), no gene assigned.
- Base Q + tRNA guanine -> H+ + Guanine + tRNA queuine in the cytosol. tRNA-guanine:queuine tRNA-ribosyltransferase (EC 2.4.2.29), no gene assigned.
- H2O + Monoamide of a dicarboxylic acid -> NH3 + Dicarboxylate in the cytosol. Monoamide of a dicarboxylic acid amidohydrolase (EC 3.5.1.3), no gene assigned.
- H2O + (S)-2-Haloacid <-> 2 H+ + Halide + (R)-2-Hydroxyacid in the cytosol. (S)-2-haloacid halidohydrolase (EC 3.8.1.2, 3.8.1.10), no gene assigned.
- UDP-glucose + (Glycerophosphate)n <-> UDP + alpha-D-Glucosylpoly(glycerol phosphate) in the cytosol. UDPglucose:poly(glycerol-phosphate) alpha-D-glucosyltransferase (EC 2.4.1.52), no gene assigned.
- GDP-L-fucose + beta-D-Galactosyl-R <-> GDP + alpha-L-Fucosyl-1,2-beta-D-galactosyl-R in the cytosol. GDP-L-fucose:beta-D-galactosyl-R 2-fucosyltransferase (EC 2.4.1.69), no gene assigned.
- H2O + S-(2-Hydroxyacyl)glutathione -> GSH + 2-Hydroxy carboxylate in the cytosol. S-(2-Hydroxyacyl)glutathione hydrolase (EC 3.1.2.6), no gene assigned.
- 2 GSH + 2 H+ + Arsenate <-> H2O + Oxidized glutathione + Arsenite in the cytosol. arsenate reductase (EC 1.20.4.1), no gene assigned.
- H2O + N-Substituted aminoacyl-tRNA -> H+ + tRNA + N-Substituted amino acid in the cytosol. Aminoacyl-tRNA aminoacylhydrolase (EC 3.1.1.29), no gene assigned.
- H2O + DGDG -> Galactose + MGDG in the cytosol. Digalactosyl-diacylglycerol galactohydrolase (EC 3.2.1.22), no gene assigned.
- H2O + GM1 -> Galactose + GM2 in the cytosol. D-Galactosyl-N-acetyl-D-galactosaminyl-(N-acetylneuraminyl)-D- (EC 3.2.1.23), no gene assigned.
- H2O + Cyanoglycoside -> D-Glucose + Cyanohydrin in the cytosol. Cyanoglycoside glucohydrolase (EC 3.2.1.21), no gene assigned.
- cis-3-Chloro-2-propene-1-ol -> 2 H+ + cis-3-Chloroallyl aldehyde in the cytosol. rxn06889 (EC 1.1.1.1), no gene assigned.
- H2O + Formyl-L-methionyl peptide <-> Formate + H+ + Methionyl peptide in the cytosol. Formyl-L-methionyl peptide amidohydrolase (EC 3.5.1.88), no gene assigned.
- 2 H+ + O2- + Reduced rubredoxin <-> H2O2 + Oxidized rubredoxin in the cytosol. rubredoxin:superoxide oxidoreductase (EC 1.15.1.2), no gene assigned.
- H2O + Amide -> NH3 + Carboxylic acid in the cytosol. rxn07056 (EC 3.5.1.1, 3.5.1.2, 3.5.1.3, 3.5.1.4, 3.5.1.5, 3.5.1.6, 3.5.1.12, 3.5.1.19, 3.5.1.20, 3.5.1.29, 3.5.1.30, 3.5.1.35, 3.5.1.38, 3.5.1.42, 3.5.1.43, 3.5.1.44), no gene assigned.
- NH3 + Amide -> H2O + H+ + Amidines in the cytosol. rxn07059 (EC 3.5.3.5, 3.5.3.6, 3.5.3.9, 3.5.3.12, 3.5.3.13), no gene assigned.
- UDPglucuronate + N-Acetyl-beta-D-galactosaminyl-(1->4)-beta-D- glucuronosylproteoglycan <-> UDP + beta-D-Glucuronosyl-(1->3)-N-acetyl-beta-D-galactosaminyl-(1->4)- beta-D-glucuronosylproteoglycan in the cytosol. alpha-D-glucuronate:N-acetyl-beta-D-galactosaminyl-(1->4)-beta-D- (EC 2.4.1.226), no gene assigned.
- NADH + H+ + Chinone -> NAD + Quinol in the cytosol. NADH:quinone oxidoreductase (EC 1.6.5.2), no gene assigned.
- 2 GTP <-> 2 PPi + cdiGMP in the cytosol. rxn07846 (EC 4.6.1.-), no gene assigned.
- NADPH + H+ + 3-oxo-cis-dodec-5-enoyl-[acyl-carrier protein] -> NADP + (R)-3-hydroxy-cis-dodec-5-enoyl-[acyl-carrier protein] in the cytosol. 3-oxoacyl-[acyl-carrier-protein] reductase (n-C12:1) (EC 1.1.1.100), no gene assigned.
- NADPH + H+ + 3-oxo-cis-myristol-7-eoyl-[acyl-carrier protein] -> NADP + (R)-3-hydroxy-cis-myristol-7-eoyl-[acyl-carrier protein] in the cytosol. 3-oxoacyl-[acyl-carrier-protein] reductase (n-C14:1) (EC 1.1.1.100), no gene assigned.
- NADPH + H+ + 3-oxo-cis-palm-9-eoyl-[acyl-carrier protein] -> NADP + (R)-3-hydroxy-cis-palm-9-eoyl-[acyl-carrier protein] in the cytosol. 3-oxoacyl-[acyl-carrier-protein] reductase (n-C16:1) (EC 1.1.1.100), no gene assigned.
- NADPH + H+ + 3-Oxooctadecanoyl-[acyl-carrier protein] -> NADP + R-3-Hydroxyoctadecanoyl-acyl-carrierprotein- in the cytosol. 3-oxoacyl-[acyl-carrier-protein] reductase (n-C18:0) (EC 1.1.1.100), no gene assigned.
- NADPH + H+ + 3-oxo-cis-vacc-11-enoyl-[acyl-carrier protein] -> NADP + (R)-3-hydroxy-cis-vacc-11-enoyl-[acyl-carrier protein] in the cytosol. 3-oxoacyl-[acyl-carrier-protein] reductase (n-C18:1) (EC 1.1.1.100), no gene assigned.
- NADPH + H+ + Acetoacetyl-ACP -> NADP + (R)-3-Hydroxyacyl-[acyl-carrier protein] in the cytosol. 3-oxoacyl-[acyl-carrier-protein] reductase (n-C4:0) (EC 1.1.1.100), no gene assigned.
- S-Adenosyl-L-methionine + S + Dethiobiotin -> L-Methionine + H+ + BIOT + 5'-Deoxyadenosine in the cytosol. Biotin synthase (EC 2.8.1.6), no gene assigned.
- 2 S-Adenosyl-L-methionine + phosphatidylethanolamine dihexadec-9enoyl -> 2 S-Adenosyl-homocysteine + 3 H+ + cyclopropane phosphatidylethanolamine dihexadec-9,10-cyclo-anoyl in the cytosol. cyclopropane fatty acid synthase (Phosphatidylethanolamine, n-C16:0) (EC 2.1.1.79), no gene assigned.
- 2 S-Adenosyl-L-methionine + Phosphatidylglycerol dihexadec-9-enoyl -> 2 S-Adenosyl-homocysteine + 2 H+ + cyclopropane phosphatidylglycerol dihexadec-9,10-cyclo-anoyl in the cytosol. cyclopropane fatty acid synthase (Phosphatidylglycerol, n-C16:0) (EC 2.1.1.79), no gene assigned.
- 2 S-Adenosyl-L-methionine + phosphatidylethanolamine dioctadec-11-enoyl -> 2 S-Adenosyl-homocysteine + 3 H+ + cyclopropane phosphatidylethanolamine dioctadec-11,12-cyclo-anoyl in the cytosol. cyclopropane fatty acid synthase (Phosphatidylethanolamine, n-C18:0) (EC 2.1.1.79), no gene assigned.
- 2 S-Adenosyl-L-methionine + Phosphatidylglycerol dioctadec-11-enoyl -> 2 S-Adenosyl-homocysteine + 2 H+ + cyclopropane phosphatidylglycerol dioctadec-11,12-cyclo-anoyl in the cytosol. cyclopropane fatty acid synthase (Phosphatidylglycerol, n-C18:0) (EC 2.1.1.79), no gene assigned.
- ATP + 1,2-Diacyl-sn-glycerol didodecanoyl -> ADP + 1,2-didodecanoyl-sn-glycerol 3-phosphate in the cytosol. diacylglycerol kinase (n-C12:0) (EC 2.7.1.107), no gene assigned.
- ATP + 1,2-Diacyl-sn-glycerol ditetradecanoyl -> ADP + 1,2-ditetradecanoyl-sn-glycerol 3-phosphate in the cytosol. diacylglycerol kinase (n-C14:0) (EC 2.7.1.107), no gene assigned.
- ATP + 1,2-Diacyl-sn-glycerol ditetradec-7-enoyl -> ADP + 1,2-ditetradec-7-enoyl-sn-glycerol 3-phosphate in the cytosol. diacylglycerol kinase (n-C14:1) (EC 2.7.1.107), no gene assigned.
- ATP + 1,2-Diacyl-sn-glycerol dihexadecanoyl -> ADP + 1,2-dihexadecanoyl-sn-glycerol 3-phosphate in the cytosol. diacylglycerol kinase (n-C16:0) (EC 2.7.1.107), no gene assigned.
- ATP + 1,2-Diacyl-sn-glycerol dihexadec-9-enoyl -> ADP + 1,2-dihexadec-9-enoyl-sn-glycerol 3-phosphate in the cytosol. diacylglycerol kinase (n-C16:1) (EC 2.7.1.107), no gene assigned.
- ATP + 1,2-Diacyl-sn-glycerol dioctadecanoyl -> ADP + 1,2-dioctadecanoyl-sn-glycerol 3-phosphate in the cytosol. diacylglycerol kinase (n-C18:0) (EC 2.7.1.107), no gene assigned.
- ATP + 1,2-Diacyl-sn-glycerol dioctadec-11-enoyl -> ADP + 1,2-dioctadec-11-enoyl-sn-glycerol 3-phosphate in the cytosol. diacylglycerol kinase (n-C18:1) (EC 2.7.1.107), no gene assigned.
- NADH + H+ + trans-3-cis-5-dodecenoyl-[acyl-carrier protein] -> NAD + cis-dodec-5-enoyl-[acyl-carrier protein] in the cytosol. enoyl-[acyl-carrier-protein] reductase (NADH) (n-C12:1) (EC 1.3.1.9), no gene assigned.
- NADPH + H+ + trans-3-cis-5-dodecenoyl-[acyl-carrier protein] -> NADP + cis-dodec-5-enoyl-[acyl-carrier protein] in the cytosol. enoyl-[acyl-carrier-protein] reductase (NADPH) (n-C12:1) (EC 1.3.1.10), no gene assigned.
- NADH + H+ + trans-3-cis-7-myristoleoyl-[acyl-carrier protein] -> NAD + Tetradecenoyl-ACP in the cytosol. enoyl-[acyl-carrier-protein] reductase (NADH) (n-C14:1) (EC 1.3.1.9), no gene assigned.
- H2O + Tetradecenoyl-ACP -> H+ + ACP + tetradecenoate in the cytosol. fatty-acyl-ACP hydrolase (EC 3.1.2.14), no gene assigned.
- NADPH + H+ + trans-3-cis-7-myristoleoyl-[acyl-carrier protein] -> NADP + Tetradecenoyl-ACP in the cytosol. enoyl-[acyl-carrier-protein] reductase (NADPH) (n-C14:1) (EC 1.3.1.10), no gene assigned.
- NADH + H+ + trans-3-cis-9-palmitoleoyl-[acyl-carrier protein] -> NAD + Hexadecenoyl-ACP in the cytosol. enoyl-[acyl-carrier-protein] reductase (NADH) (n-C16:1) (EC 1.3.1.9), no gene assigned.
- H2O + Hexadecenoyl-ACP -> H+ + ACP + hexadecenoate in the cytosol. fatty-acyl-ACP hydrolase (EC 3.1.2.14), no gene assigned.